Organism: Brachypodium distachyon
Source: MapMan bin assignment (PLAZA 5.0)

Genes assigned to this bin (1):
- LOC100823442 (thioredoxin O, mitochondrial)

MapMan bin: Redox homeostasis > thiol-based redox regulation > thioredoxin activities > O-type thioredoxin
Identifier: 10.4.3.3
Parent bin: Redox homeostasis > thiol-based redox regulation > thioredoxin activities
